Organism: Oropetium thomaeum
Source: MapMan bin assignment (PLAZA 5.0)

Genes assigned to this bin (1):
- Ot_Chr2_gn32055

MapMan bin: Protein modification > lipidation > Cys-linked prenylation > type-I protein prenyltransferase heterodimer > subunit alpha
Identifier: 18.3.2.1.1
Parent bin: Protein modification > lipidation > Cys-linked prenylation > type-I protein prenyltransferase heterodimer
